One subsystem of EMBL GEMs Algiphilus aromaticivorans DG1253, a genome-scale metabolic model of Algiphilus aromaticivorans DG1253: 23 reactions and 24 genes.
The model file names no subsystems; reactions are grouped by the subsystem or pathway that their identifiers have in BiGG, VMH, KEGG or MetaCyc, so a group may be only a fragment of its pathway.

reaction | equation | compartment | EC | gene rule | PMID
Adenylosuccinate synthase | L-Aspartate + GTP + IMP -> N6-(1,2-Dicarboxyethyl)-AMP + GDP + 2 H+ + Phosphate | cytosol | 6.3.4.4 | WP_043767604.1 | -
Adenylsuccinate lyase | N6-(1,2-Dicarboxyethyl)-AMP <-> AMP + Fumarate | cytosol | 4.3.2.2 | WP_043766508.1 | -
Adenylosuccinate lyase | (S)-2-[5-Amino-1-(5-phospho-D-ribosyl)imidazole-4-carboxamido]succinate <-> 5-Amino-1-(5-Phospho-D-ribosyl)imidazole-4-carboxamide + Fumarate | cytosol | 4.3.2.2 | WP_043766508.1 | -
Phosphoribosylaminoimidazolecarboxamide formyltransferase | 10-Formyltetrahydrofolate + 5-Amino-1-(5-Phospho-D-ribosyl)imidazole-4-carboxamide <-> 5-Formamido-1-(5-phospho-D-ribosyl)imidazole-4-carboxamide + 5,6,7,8-Tetrahydrofolate | cytosol | 2.1.2.3 | WP_043768622.1 | -
IMP cyclohydrolase | H2O + IMP <-> 5-Formamido-1-(5-phospho-D-ribosyl)imidazole-4-carboxamide | cytosol | 3.5.4.10 | WP_043768622.1 | -
Phosphoribosylglycinamide formyltransferase | 10-Formyltetrahydrofolate + N1-(5-Phospho-D-ribosyl)glycinamide <-> N2-Formyl-N1-(5-phospho-D-ribosyl)glycinamide + H+ + 5,6,7,8-Tetrahydrofolate | cytosol | 2.1.2.2 | WP_043766168.1 | -
Phosphoribosylformylglycinamidine synthase | ATP + N2-Formyl-N1-(5-phospho-D-ribosyl)glycinamide + L-Glutamine + H2O -> ADP + 2-(Formamido)-N1-(5-phospho-D-ribosyl)acetamidine + L-Glutamate + H+ + Phosphate | cytosol | 6.3.5.3 | WP_043767985.1 | -
Phosphoribosylaminoimidazole synthase | ATP + 2-(Formamido)-N1-(5-phospho-D-ribosyl)acetamidine -> ADP + 5-amino-1-(5-phospho-D-ribosyl)imidazole + 2 H+ + Phosphate | cytosol | 6.3.3.1 | WP_043766166.1 | -
Aspartate carbamoyltransferase | L-Aspartate + Carbamoyl phosphate -> N-Carbamoyl-L-aspartate + H+ + Phosphate | cytosol | 2.1.3.2 | WP_043764753.1 | -
Dihydroorotase | (S)-Dihydroorotate + H2O <-> N-Carbamoyl-L-aspartate + H+ | cytosol | 3.5.2.3 | WP_043764823.1 or WP_043766985.1 or WP_052367364.1 | -
CTP synthase (glutamine) | ATP + L-Glutamine + H2O + UTP -> ADP + CTP + L-Glutamate + 2 H+ + Phosphate | cytosol | 6.3.4.2 | WP_043766850.1 | -
Dihydoorotic acid dehydrogenase (quinone8) | (S)-Dihydroorotate + Ubiquinone-8 -> Orotate + Ubiquinol-8 | cytosol | - | WP_043766504.1 | -
Orotate phosphoribosyltransferase | Orotidine 5'-phosphate + Diphosphate <-> Orotate + 5-Phospho-alpha-D-ribose 1-diphosphate | cytosol | 2.4.2.10 | WP_043768837.1 | -
Glutamine phosphoribosyldiphosphate amidotransferase | L-Glutamine + H2O + 5-Phospho-alpha-D-ribose 1-diphosphate -> L-Glutamate + Diphosphate + 5-Phospho-beta-D-ribosylamine | cytosol | 2.4.2.14 | WP_043765729.1 or WP_043766478.1 | -
Phosphoribosylglycinamide synthase | ATP + Glycine + 5-Phospho-beta-D-ribosylamine <-> ADP + N1-(5-Phospho-D-ribosyl)glycinamide + H+ + Phosphate | cytosol | 6.3.4.13 | WP_043768802.1 | -
GAR transformylase-T | ATP + Formate + N1-(5-Phospho-D-ribosyl)glycinamide -> ADP + N2-Formyl-N1-(5-phospho-D-ribosyl)glycinamide + H+ + Phosphate | cytosol | 2.1.2.- | WP_043769366.1 | -
Dihydroorotic acid (menaquinone-8) | (S)-Dihydroorotate + Menaquinone 8 -> Menaquinol 8 + Orotate | cytosol | - | WP_043766504.1 | -
Dihydoorotic acid dehydrogenase  irreversible | (S)-Dihydroorotate + O2 -> Hydrogen peroxide + Orotate | cytosol | 1.3.99.11 | WP_043766504.1 | -
IMP dehydrogenase | H2O + IMP + NAD+ -> H+ + NADH + Xanthosine 5'-phosphate | cytosol | 1.1.1.205 | WP_043765489.1 or WP_043770474.1 | -
GMP synthase | ATP + Ammonium + Xanthosine 5'-phosphate -> AMP + GMP + 2 H+ + Diphosphate | cytosol | 6.3.5.2 | WP_043772175.1 | -
GMP synthase | ATP + L-Glutamine + H2O + Xanthosine 5'-phosphate -> AMP + L-Glutamate + GMP + 2 H+ + Diphosphate | cytosol | 6.3.5.2 | WP_043765494.1 or WP_043766714.1 or WP_043772175.1 | -
Orotidine-5'-phosphate decarboxylase | H+ + Orotidine 5'-phosphate -> CO2 + UMP | cytosol | 4.1.1.23 | WP_043769680.1 | -
Phosphoribosylaminoimidazolesuccinocarboxamide synthase | 5-amino-1-(5-phospho-D-ribosyl)imidazole-4-carboxylate + L-Aspartate + ATP -> (S)-2-[5-Amino-1-(5-phospho-D-ribosyl)imidazole-4-carboxamido]succinate + ADP + H+ + Phosphate | cytosol | 6.3.2.6 | WP_043772135.1 | -

Genes: WP_043766508.1, WP_043767604.1, WP_043768622.1, WP_043764753.1, WP_043766850.1, WP_043766504.1, WP_043764823.1, WP_043766985.1, WP_052367364.1, WP_043766168.1, WP_043769366.1, WP_043765729.1, WP_043766478.1, WP_043772175.1, WP_043765494.1, WP_043766714.1, WP_043765489.1, WP_043770474.1, WP_043769680.1, WP_043768837.1, WP_043768802.1, WP_043766166.1, WP_043772135.1, WP_043767985.1

Subsystem: Purine and Pyrimidine Biosynthesis